Organism: Lolium perenne
Source: MapMan bin assignment (PLAZA 5.0)

Genes assigned to this bin (7):
V3.Lp_chr2_0G22732, V3.Lp_chr7_0.1G4218, V3.Lp_chr5_0G16444, V3.Lp_chr1_0G16040, V3.Lp_chr7_0.1G11084, V3.Lp_chr1_0G16036, V3.Lp_chr1_0G6338

MapMan bin: Solute transport > carrier-mediated transport > DMT superfamily > solute transporter (TPPT)
Identifier: 24.2.1.7
Parent bin: Solute transport > carrier-mediated transport > DMT superfamily
